One subsystem of EMBL GEMs Marinomonas fungiae JCM 18476, a genome-scale metabolic model of Marinomonas fungiae JCM 18476: 22 reactions and 23 genes.
The model file names no subsystems; reactions are grouped by the subsystem or pathway that their identifiers have in BiGG, VMH, KEGG or MetaCyc, so a group may be only a fragment of its pathway.

1. Adenylosuccinate synthase, EC 6.3.4.4
   L-Aspartate + GTP + IMP → N6-(1,2-Dicarboxyethyl)-AMP + GDP + 2 H+ + Phosphate  (cytosol)
   Genes: WP_055464253.1

2. Adenylsuccinate lyase, EC 4.3.2.2
   N6-(1,2-Dicarboxyethyl)-AMP ⇌ AMP + Fumarate  (cytosol)
   Genes: WP_055461538.1

3. Adenylosuccinate lyase, EC 4.3.2.2
   (S)-2-[5-Amino-1-(5-phospho-D-ribosyl)imidazole-4-carboxamido]succinate ⇌ 5-Amino-1-(5-Phospho-D-ribosyl)imidazole-4-carboxamide + Fumarate  (cytosol)
   Genes: WP_055461538.1

4. Phosphoribosylaminoimidazolecarboxamide formyltransferase, EC 2.1.2.3
   10-Formyltetrahydrofolate + 5-Amino-1-(5-Phospho-D-ribosyl)imidazole-4-carboxamide ⇌ 5-Formamido-1-(5-phospho-D-ribosyl)imidazole-4-carboxamide + 5,6,7,8-Tetrahydrofolate  (cytosol)
   Genes: WP_055461440.1

5. IMP cyclohydrolase, EC 3.5.4.10
   H2O + IMP ⇌ 5-Formamido-1-(5-phospho-D-ribosyl)imidazole-4-carboxamide  (cytosol)
   Genes: WP_055461440.1

6. Phosphoribosylglycinamide formyltransferase, EC 2.1.2.2
   10-Formyltetrahydrofolate + N1-(5-Phospho-D-ribosyl)glycinamide ⇌ N2-Formyl-N1-(5-phospho-D-ribosyl)glycinamide + H+ + 5,6,7,8-Tetrahydrofolate  (cytosol)
   Genes: WP_055461320.1

7. Phosphoribosylformylglycinamidine synthase, EC 6.3.5.3
   ATP + N2-Formyl-N1-(5-phospho-D-ribosyl)glycinamide + L-Glutamine + H2O → ADP + 2-(Formamido)-N1-(5-phospho-D-ribosyl)acetamidine + L-Glutamate + H+ + Phosphate  (cytosol)
   Genes: WP_055464522.1

8. Phosphoribosylaminoimidazole synthase, EC 6.3.3.1
   ATP + 2-(Formamido)-N1-(5-phospho-D-ribosyl)acetamidine → ADP + 5-amino-1-(5-phospho-D-ribosyl)imidazole + 2 H+ + Phosphate  (cytosol)
   Genes: WP_055461319.1

9. Phosphoribosylaminoimidazole carboxylase, EC 6.3.4.18
   5-amino-1-(5-phospho-D-ribosyl)imidazole + ATP + Bicarbonate → 5-phosphoribosyl-5-carboxyaminoimidazole + ADP + H+ + Phosphate  (cytosol)
   Genes: WP_055463900.1

10. Phosphoribosylaminoimidazole carboxylase (mutase rxn), EC 5.4.99.18
   5-amino-1-(5-phospho-D-ribosyl)imidazole-4-carboxylate ⇌ 5-phosphoribosyl-5-carboxyaminoimidazole  (cytosol)
   Genes: WP_055463901.1

11. Aspartate carbamoyltransferase, EC 2.1.3.2
   L-Aspartate + Carbamoyl phosphate → N-Carbamoyl-L-aspartate + H+ + Phosphate  (cytosol)
   Genes: WP_055464023.1

12. Dihydroorotase, EC 3.5.2.3
   (S)-Dihydroorotate + H2O ⇌ N-Carbamoyl-L-aspartate + H+  (cytosol)
   Genes: WP_055462538.1 or WP_055464022.1

13. CTP synthase (glutamine), EC 6.3.4.2
   ATP + L-Glutamine + H2O + UTP → ADP + CTP + L-Glutamate + 2 H+ + Phosphate  (cytosol)
   Genes: WP_055462074.1

14. Dihydoorotic acid dehydrogenase  irreversible, EC 1.3.99.11
   (S)-Dihydroorotate + O2 → Hydrogen peroxide + Orotate  (cytosol)
   Genes: WP_055461190.1

15. Orotate phosphoribosyltransferase, EC 2.4.2.10
   Orotidine 5'-phosphate + Diphosphate ⇌ Orotate + 5-Phospho-alpha-D-ribose 1-diphosphate  (cytosol)
   Genes: WP_055464005.1

16. Glutamine phosphoribosyldiphosphate amidotransferase, EC 2.4.2.14
   L-Glutamine + H2O + 5-Phospho-alpha-D-ribose 1-diphosphate → L-Glutamate + Diphosphate + 5-Phospho-beta-D-ribosylamine  (cytosol)
   Genes: WP_055462358.1

17. Phosphoribosylglycinamide synthase, EC 6.3.4.13
   ATP + Glycine + 5-Phospho-beta-D-ribosylamine ⇌ ADP + N1-(5-Phospho-D-ribosyl)glycinamide + H+ + Phosphate  (cytosol)
   Genes: WP_055461441.1

18. IMP dehydrogenase, EC 1.1.1.205
   H2O + IMP + NAD+ → H+ + NADH + Xanthosine 5'-phosphate  (cytosol)
   Genes: WP_055464408.1 or WP_055464467.1 or WP_055464599.1

19. GMP synthase, EC 6.3.5.2
   ATP + Ammonium + Xanthosine 5'-phosphate → AMP + GMP + 2 H+ + Diphosphate  (cytosol)
   Genes: WP_055462704.1

20. GMP synthase, EC 6.3.5.2
   ATP + L-Glutamine + H2O + Xanthosine 5'-phosphate → AMP + L-Glutamate + GMP + 2 H+ + Diphosphate  (cytosol)
   Genes: WP_055462704.1 or WP_055464600.1

21. Orotidine-5'-phosphate decarboxylase, EC 4.1.1.23
   H+ + Orotidine 5'-phosphate → CO2 + UMP  (cytosol)
   Genes: WP_055463310.1

22. Phosphoribosylaminoimidazolesuccinocarboxamide synthase, EC 6.3.2.6
   5-amino-1-(5-phospho-D-ribosyl)imidazole-4-carboxylate + L-Aspartate + ATP → (S)-2-[5-Amino-1-(5-phospho-D-ribosyl)imidazole-4-carboxamido]succinate + ADP + H+ + Phosphate  (cytosol)
   Genes: WP_055462905.1

Genes: WP_055461538.1, WP_055464253.1, WP_055461440.1, WP_055463900.1, WP_055463901.1, WP_055464023.1, WP_055462074.1, WP_055461190.1, WP_055462538.1, WP_055464022.1, WP_055461320.1, WP_055462358.1, WP_055462704.1, WP_055464600.1, WP_055464408.1, WP_055464467.1, WP_055464599.1, WP_055463310.1, WP_055464005.1, WP_055461441.1, WP_055461319.1, WP_055462905.1, WP_055464522.1

Subsystem: Purine and Pyrimidine Biosynthesis